AGORA2 Lactobacillus johnsonii ERR2221124: Aminosugar metabolism
Organism: Lactobacillus johnsonii ERR2221124
11 reactions and 10 genes.
Reactions are grouped by the subsystem they have in other AGORA2 strains.

- N-Acetyl-D-glucosamine 1-phosphate + H+ + UTP -> Diphosphate + UDP-N-acetyl-alpha-D-glucosamine(2-) in the cytoplasm. UDP-N-Acetylglucosamine Diphosphorylase (EC 2.7.7.23), encoded by ERR2221124.contigs.RAST.CDS.1260 and ERR2221124.contigs.RAST.CDS.1260. MetaNetX MNXR105033.
- UDP-N-acetyl-alpha-D-glucosamine(2-) <-> UDP-N-acetyl-D-mannosamine in the cytoplasm. UDP-N-acetylglucosamine 2-epimerase (EC 5.1.3.14), encoded by ERR2221124.contigs.RAST.CDS.1794. MetaNetX MNXR55976.
- UDP-N-acetyl-D-mannosamine + Undecaprenyl diphospho N-acetyl-glucosamine <-> N-Acetyl-beta-D-mannosaminyl-1,4-N-acetyl-D- glucosaminyldiphosphoundecaprenol + H+ + UDP in the cytoplasm. beta-1,4-N-acetylmannosaminyltransferase (EC 2.4.1.187), encoded by ERR2221124.contigs.RAST.CDS.628. MetaNetX MNXR71097.
- H2O + UDP-N-acetyl-alpha-D-glucosamine(2-) <-> N-acetyl-D-mannosamine + H+ + UDP in the cytoplasm. UDP-N-acetyl-D-glucosamine 2-epimerase (Hydrolysis) (EC 3.2.1.183, 5.1.3.14, 5.1.3.7), encoded by ERR2221124.contigs.RAST.CDS.1794. KEGG R00414; MetaNetX MNXR105025.
- N-acetyl-D-mannosamine + ATP -> N-acetyl-D-mannosamine 6-phosphate(2-) + ADP + H+ in the cytoplasm. N-Acetyl-D-Mannosamine Kinase (EC 2.7.1.60), encoded by ERR2221124.contigs.RAST.CDS.1247. Rhea 25256; KEGG R02705; MetaNetX MNXR95805.
- N-acetyl-D-mannosamine 6-phosphate(2-) <-> N-acetyl-D-glucosamine 6-phosphate(2-) in the cytoplasm. N-acetylmannosamine 6-phosphate epimerase (EC 5.1.3.9), encoded by ERR2221124.contigs.RAST.CDS.427. MetaNetX MNXR81674.
- N-acetyl-D-glucosamine 6-phosphate(2-) + H2O -> Acetate + D-Glucosamine 6-phosphate in the cytoplasm. N-Acetylglucosamine-6-Phosphate Deacetylase (EC 3.5.1.25), encoded by ERR2221124.contigs.RAST.CDS.109. Rhea 22939; KEGG R02059; MetaNetX MNXR95528.
- D-Glucosamine 6-phosphate + H2O -> D-Fructose 6-phosphate + Ammonium in the cytoplasm. Glucosamine-6-Phosphate Deaminase (EC 3.5.99.6), encoded by ERR2221124.contigs.RAST.CDS.805. Rhea 12175; KEGG R00765; MetaNetX MNXR99905.
- D-Fructose 6-phosphate + L-glutamine -> D-Glucosamine 6-phosphate + L-glutamate in the cytoplasm. Glutamine-Fructose-6-Phosphate Transaminase (EC 2.6.1.16), encoded by ERR2221124.contigs.RAST.CDS.351. MetaNetX MNXR100107.
- UDP-N-acetyl-alpha-D-glucosamine(2-) <-> UDP-N-acetyl-D-galactosamine(2-) in the cytoplasm. UDP-N-Acetylglucosamine 4-Epimerase (EC 5.1.3.7), encoded by ERR2221124.contigs.RAST.CDS.83. MetaNetX MNXR55978.
- Phosphoenolpyruvate + UDP-N-acetyl-alpha-D-glucosamine(2-) <-> phosphate + UDP-N-acetyl-3-O-(1-carboxyvinyl)-D-glucosamine in the cytoplasm. UDP-N-acetylglucosamine 1-carboxyvinyltransferase (EC 2.5.1.7), encoded by ERR2221124.contigs.RAST.CDS.1276. MetaNetX MNXR55980.